Organism: Schaalia canis. Proteins placed by automatic annotation (unreviewed entries).

Sub-pathway: 2-amino-4-hydroxy-6-hydroxymethyl-7,8-dihydropteridine diphosphate from 7,8-dihydroneopterin triphosphate
Step 4 of 4: 2-amino-4-hydroxy-6-hydroxymethyldihydropteridine diphosphokinase (EC 2.7.6.3); dihydroneopterin aldolase (EC 4.1.2.25). Genes: folK (EII11_02685, A0A3P1SFN8)
  6-hydroxymethyl-7,8-dihydropterin + ATP = (7,8-dihydropterin-6-yl)methyl diphosphate + AMP + H(+) [RHEA:11412]
  7,8-dihydroneopterin = 6-hydroxymethyl-7,8-dihydropterin + glycolaldehyde [RHEA:10540]

Not placed at a step:
Other members. Genes: EII11_06645 (A0A3P1SE44)

Pathway: tetrahydrofolate biosynthesis (cofactor biosynthesis) in Schaalia canis.
